Organism: Pelistega ratti NLN63, genome GCF_009833965.1 (Betaproteobacteria); 1 of 2 orthologous groups of one pathway present.

- AsnB, Asparagine synthetase B (glutamine-hydrolyzing) (COG0367; EC 6.3.5.4): F9B76_RS08770 (WP_159991776.1, 629 aa)
Not found in this genome: AsnA (COG2502)

Pathway or system: Asparagine biosynthesis.
